Organism: Danio rerio

Inferred computationally, by protein orthology, from the curated human pathway; names of forms and residue numbers follow that pathway's proteins.

Steps, following the curated links (steps without a link are placed after those that make their inputs):

Step 1: PRODH2 oxidises HPRO to 1PYR-3OH-5COOH
Reaction: FAD [mitochondrial inner membrane] + HPRO [mitochondrial matrix] -> 1PYR-3OH-5COOH [mitochondrial matrix] + FADH2 [mitochondrial inner membrane] + H2O [mitochondrial matrix]
Catalyst: PRODH2 [mitochondrial inner membrane], proline dehydrogenase activity (EC 1.5.5.2)
Where:
  HPRO = trans-4-hydroxy-L-proline zwitterion
  1PYR-3OH-5COOH = (3R,5S)-1-pyrroline-3-hydroxy-5-carboxylate
PMID: 25697095
Leads to: step 2

Step 2: ALDH4A1 oxidizes 1PYR-3OH-5COOH
Reaction: NAD + 1PYR-3OH-5COOH + 2 H2O -> H+ + NADH + 4OH-L-Glu
Compartment: mitochondrial matrix
Catalyst: ALDH4A1 dimer, L-glutamate gamma-semialdehyde dehydrogenase (NAD+) activity (EC 1.2.1.88)
Where:
  4OH-L-Glu = erythro-4-hydroxy-L-glutamate(1-)
  ALDH4A1 dimer = complex of 2 aldh4a1
PMID: 13681370, 500817

Step 3: PRODH oxidises L-Pro to 1PYR-5COOH
Reaction: FAD [mitochondrial inner membrane] + L-Pro [mitochondrial matrix] -> 1PYR-5COOH [mitochondrial matrix] + 2 H+ [mitochondrial matrix] + FADH2 [mitochondrial inner membrane]
Catalyst: prodha [mitochondrial inner membrane], oxidoreductase activity, acting on the CH-NH group of donors, quinone or similar compound as acceptor (EC 1.5.5)
Where:
  L-Pro = L-proline zwitterion
  1PYR-5COOH = (S)-1-pyrroline-5-carboxylate
PMID: 15662599

Step 4: ALDH4A1 oxidises L-GluSS to Glu
Reaction: NAD + L-Glu5S + H2O -> L-Glu + 2 H+ + NADH
Compartment: mitochondrial matrix
Catalyst: ALDH4A1 dimer, L-glutamate gamma-semialdehyde dehydrogenase (NAD+) activity (EC 1.2.1.88)
Where:
  L-Glu5S = L-glutamic 5-semialdehyde zwitterion
  L-Glu = L-glutamate(1-)
PMID: 8621661, 9700195, 3944130

Genes (3): aldh4a1, prodh2, prodha

Name of the pathway: Proline catabolism
Reactome R-DRE-70688; GO: L-proline catabolic process (GO:0006562)

Parent pathway: Amino acid and derivative metabolism